Organism: Pseudomonas multiresinivorans. Proteins placed by automatic annotation (unreviewed entries).

Sub-pathway: 5-aminolevulinate from L-glutamyl-tRNA(Glu)
Step 1 of 2: glutamyl-tRNA reductase (EC 1.2.1.70). Genes: hemA (G4G71_07895, A0A7Z3BJ28)
  (S)-4-amino-5-oxopentanoate + tRNA(Glu) + NADP(+) = L-glutamyl-tRNA(Glu) + NADPH + H(+) [RHEA:12344]
Step 2 of 2: glutamate-1-semialdehyde 2,1-aminomutase (EC 5.4.3.8). Genes: hemL (G4G71_28735, A0A7Z3BRQ1)
  (S)-4-amino-5-oxopentanoate = 5-aminolevulinate [RHEA:14265]

Sub-pathway: coproporphyrinogen-III from 5-aminolevulinate
Step 1 of 4: porphobilinogen synthase (EC 4.2.1.24). Genes: hemB (G4G71_01135, A0A7Z3GNW8)
  2 5-aminolevulinate = porphobilinogen + 2 H2O + H(+) [RHEA:24064]
Step 2 of 4: hydroxymethylbilane synthase (EC 2.5.1.61). Genes: hemC (G4G71_01230, A0A7Z3BGQ0)
  4 porphobilinogen + H2O = hydroxymethylbilane + 4 NH4(+) [RHEA:13185]
Step 3 of 4: uroporphyrinogen-III synthase (EC 4.2.1.75). Genes: G4G71_01225 (A0A7Z3BHL7)
  hydroxymethylbilane = uroporphyrinogen III + H2O [RHEA:18965]
Step 4 of 4: uroporphyrinogen decarboxylase (EC 4.1.1.37). Genes: hemE (G4G71_05510, A0A7Z3GP46)
  uroporphyrinogen III + 4 H(+) = coproporphyrinogen III + 4 CO2 [RHEA:19865]

Sub-pathway: protoporphyrinogen-IX from coproporphyrinogen-III (AdoMet route)
Step 1 of 1: coproporphyrinogen dehydrogenase (EC 1.3.98.3). Genes: hemN (G4G71_13335, A0A7Z3BM02), hemN (G4G71_18915, A0A7Z3GR96)
  coproporphyrinogen III + 2 S-adenosyl-L-methionine = protoporphyrinogen IX + 2 5'-deoxyadenosine + 2 L-methionine + 2 CO2 [RHEA:15425]

Sub-pathway: protoporphyrinogen-IX from coproporphyrinogen-III (O2 route)
Step 1 of 1: coproporphyrinogen oxidase (EC 1.3.3.3). Genes: hemF (G4G71_02625, A0A7Z3BHD4)
  coproporphyrinogen III + O2 + 2 H(+) = protoporphyrinogen IX + 2 CO2 + 2 H2O [RHEA:18257]

Sub-pathway: protoporphyrin-IX from protoporphyrinogen-IX
Step 1 of 1. Genes: hemJ (G4G71_29505, A0A7Z3BRQ7)
  protoporphyrinogen IX + 3 A = protoporphyrin IX + 3 AH2 [RHEA:62000]

Pathway: protoporphyrin-IX biosynthesis (porphyrin-containing compound metabolism) in Pseudomonas multiresinivorans.
